Vitamin B6 metabolism in Lachnospiraceae nov ERR171283
Subsystem of AGORA2 Lachnospiraceae nov ERR171283, a genome-scale metabolic model of Lachnospiraceae nov ERR171283, version 2.01. It holds 8 reactions and 5 genes.
Reactions are grouped by the subsystem they have in other AGORA2 strains.

reaction | equation | compartment | EC | gene rule | PMID
E4PD: Erythrose 4-phosphate dehydrogenase | D-Erythrose 4-phosphate + H2O + NAD+ <=> 4-Phospho-D-erythronate + 2 H+ + NADH | cytoplasm | 1.2.1.72 | ERR171283.contigs.RAST.CDS.1164 | -
PLPS: Pyridoxine biosynthesis glutamine amidotransferase | Glyceraldehyde 3-phosphate + L-glutamine + D-ribulose 5-phosphate(2-) => L-glutamate + 3 H2O + H+ + phosphate + Pyridoxal 5-phosphate | cytoplasm | 2.4.2.- | - | -
OHPBAT: O-Phospho-4-hydroxy-L-threonine:2-oxoglutarate aminotransferase | L-glutamate + 2-Oxo-3-hydroxy-4-phosphobutanoate <=> 2-Oxoglutarate + O-Phospho-4-hydroxy-L-threonine | cytoplasm | 2.6.1.52 | ERR171283.contigs.RAST.CDS.2053 | -
4HTHRS: 4-Hydroxy-L-threonine synthase | H2O + O-Phospho-4-hydroxy-L-threonine => 4-Hydroxy-L-threonine + phosphate | cytoplasm | 4.2.3.1 | ERR171283.contigs.RAST.CDS.2923 | -
PHTHRDH: NAD-dependent threonine 4-phosphate dehydrogenase | NAD+ + O-Phospho-4-hydroxy-L-threonine <=> 2-Amino-3-oxo-4-phosphonooxybutyrate + H+ + NADH | cytoplasm | 1.1.1.262 | ERR171283.contigs.RAST.CDS.429 | -
PYDAMK: Pyridoxamine Kinase | ATP + Pyridoxamine => ADP + H+ + Pyridoxamine 5-phosphate | cytoplasm | 2.7.1.35 | ERR171283.contigs.RAST.CDS.1299 | -
PYDXK: Pyridoxal Kinase | ATP + Pyridoxal => ADP + H+ + Pyridoxal 5-phosphate | cytoplasm | 2.7.1.35 | ERR171283.contigs.RAST.CDS.1299 | -
PYDXNK: Pyridoxine Kinase | ATP + Pyridoxine => ADP + H+ + Pyridoxine 5-phosphate | cytoplasm | 2.7.1.35 | ERR171283.contigs.RAST.CDS.1299 | -

Genes: ERR171283.contigs.RAST.CDS.2923, ERR171283.contigs.RAST.CDS.1164, ERR171283.contigs.RAST.CDS.2053, ERR171283.contigs.RAST.CDS.429, ERR171283.contigs.RAST.CDS.1299